Glycine, serine and threonine metabolism - Parafrankia sp. EAN1pec
KEGG pathway fre00260
Organism: Parafrankia sp. EAN1pec (Prokaryotes > Bacteria > Actinomycetota > Parafrankia)
Genes are placed on KEGG's reference pathway by orthology. The organism may not use every step.
Class: Metabolism > Amino acid metabolism

[Threonine biosynthesis, aspartate => homoserine => threonine (module M00018, complete in this genome)]
1) L-Aspartate => 4-Phospho-L-aspartate. ATP + L-Aspartate <=> ADP + 4-Phospho-L-aspartate (R00480, EC 2.7.2.4). Catalysed by aspartate kinase: Franean1_6573.
2) 4-Phospho-L-aspartate => L-Aspartate 4-semialdehyde. L-Aspartate 4-semialdehyde + Orthophosphate + NADP+ <=> 4-Phospho-L-aspartate + NADPH + H+ (R02291, EC 1.2.1.11). Catalysed by aspartate-semialdehyde dehydrogenase: Franean1_6574.
3) L-Aspartate 4-semialdehyde <=> L-Homoserine. L-Homoserine + NAD+ <=> L-Aspartate 4-semialdehyde + NADH + H+ (R01773, EC 1.1.1.3). Catalysed by homoserine dehydrogenase: Franean1_1005. Alternatively: L-Homoserine + NADP+ <=> L-Aspartate 4-semialdehyde + NADPH + H+ (R01775, EC 1.1.1.3). Catalysed by homoserine dehydrogenase: Franean1_1005.
4) L-Homoserine => O-Phospho-L-homoserine. ATP + L-Homoserine <=> ADP + O-Phospho-L-homoserine (R01771, EC 2.7.1.39). Catalysed by homoserine kinase: Franean1_1007.
5) O-Phospho-L-homoserine => L-Threonine. O-Phospho-L-homoserine + H2O <=> L-Threonine + Orthophosphate (R01466, EC 4.2.3.1). Catalysed by threonine synthase: Franean1_0176, Franean1_1006.

[Glycine cleavage system (module M00621, complete in this genome)]
1) Glycine + Lipoylprotein <=> [Protein]-S8-aminomethyldihydrolipoyllysine + CO2 (R03425, EC 1.4.4.2). Catalysed by glycine cleavage system P protein (glycine dehydrogenase): Franean1_0647.
2) [Protein]-S8-aminomethyldihydrolipoyllysine + Tetrahydrofolate <=> Dihydrolipoylprotein + 5,10-Methylenetetrahydrofolate + Ammonia (R04125, EC 2.1.2.10). Catalysed by glycine cleavage system T protein (aminomethyltransferase): Franean1_1782.
3) Dihydrolipoylprotein => Lipoylprotein. Dihydrolipoylprotein + NAD+ <=> Lipoylprotein + NADH + H+ (R03815, EC 1.8.1.4). Catalysed by dihydrolipoyl dehydrogenase: Franean1_1780, Franean1_5475.
4) From the substrate of step 2: Glycine + Tetrahydrofolate => Ammonia + 5,10-Methylenetetrahydrofolate. Glycine + Tetrahydrofolate + NAD+ <=> 5,10-Methylenetetrahydrofolate + Ammonia + CO2 + NADH + H+ (R01221, EC 1.4.1.27). Catalysed by glycine cleavage system P protein (glycine dehydrogenase): Franean1_0647; dihydrolipoyl dehydrogenase: Franean1_1780, Franean1_5475; glycine cleavage system T protein (aminomethyltransferase): Franean1_1782; glycine cleavage system H protein: Franean1_4998.

[Serine biosynthesis, glycerate-3P => serine (module M00020, partly present)]
1) 3-Phospho-D-glycerate <=> 3-Phosphonooxypyruvate. 3-Phospho-D-glycerate + NAD+ <=> 3-Phosphonooxypyruvate + NADH + H+ (R01513, EC 1.1.1.95). Catalysed by D-3-phosphoglycerate dehydrogenase / 2-oxoglutarate reductase: Franean1_1093.
2) 3-Phosphonooxypyruvate <=> O-Phospho-L-serine. O-Phospho-L-serine + 2-Oxoglutarate <=> 3-Phosphonooxypyruvate + L-Glutamate (R04173, EC 2.6.1.52). Catalysed by phosphoserine aminotransferase: Franean1_7228.
3) O-Phospho-L-serine => L-Serine. Reaction R00582. No gene is listed for this step.

[Further reactions]
  L-Aspartate 4-semialdehyde => L-2,4-Diaminobutanoate. L-Glutamate + L-Aspartate 4-semialdehyde <=> 2-Oxoglutarate + L-2,4-Diaminobutanoate (R06977, EC 2.6.1.76). Catalysed by diaminobutyrate-2-oxoglutarate transaminase: Franean1_0662.
  Glycine <=> L-Serine. 5,10-Methylenetetrahydrofolate + Glycine + H2O <=> Tetrahydrofolate + L-Serine (R00945, EC 2.1.2.1). Catalysed by glycine hydroxymethyltransferase: Franean1_1013, Franean1_2509.
  L-Serine => Pyruvate. L-Serine <=> Pyruvate + Ammonia (R00220, EC 4.3.1.19). Catalysed by threonine dehydratase: Franean1_5988.
  L-Serine + L-Homocysteine => L-Cystathionine. L-Serine + L-Homocysteine <=> L-Cystathionine + H2O (R01290, EC 4.2.1.22). Catalysed by cystathionine beta-synthase: Franean1_6424.
  Betaine aldehyde => Betaine. Betaine aldehyde + NAD+ + H2O <=> Betaine + NADH + 2 H+ (R02565, EC 1.2.1.8). Catalysed by betaine-aldehyde dehydrogenase: Franean1_0951.
  Betaine aldehyde => Betaine. Betaine aldehyde + NADP+ + H2O <=> Betaine + NADPH + 2 H+ (R02566, EC 1.2.1.8). Catalysed by betaine-aldehyde dehydrogenase: Franean1_0951.
  L-2,4-Diaminobutanoate => 1,3-Diaminopropane. L-2,4-Diaminobutanoate <=> 1,3-Diaminopropane + CO2 (R07650, EC 4.1.1.86). Catalysed by L-2,4-diaminobutyrate decarboxylase: Franean1_0661.
  L-Threonine <=> Glycine. L-Threonine <=> Glycine + Acetaldehyde (R00751, EC 4.1.2.48). Catalysed by threonine aldolase: Franean1_4076.
  Aminoacetone => Methylglyoxal. Aminoacetone + H2O + Oxygen <=> Methylglyoxal + Ammonia + Hydrogen peroxide (R02529, EC 1.4.3.21). Catalysed by primary-amine oxidase: Franean1_7247.
  Guanidinoacetate => Creatine. S-Adenosyl-L-methionine + Guanidinoacetate <=> S-Adenosyl-L-homocysteine + Creatine (R01883, EC 2.1.1.2). Catalysed by guanidinoacetate N-methyltransferase: Franean1_1949.
  Glycine <=> L-Allothreonine. L-Allothreonine <=> Glycine + Acetaldehyde (R06171, EC 4.1.2.48). Catalysed by threonine aldolase: Franean1_4076.
  L-Threonine => 2-Oxobutanoate. L-Threonine <=> 2-Oxobutanoate + Ammonia (R00996, EC 4.3.1.19). Catalysed by threonine dehydratase: Franean1_5988.
  L-Serine => L-Cysteine. L-Serine + Hydrogen sulfide <=> L-Cysteine + H2O (R00891, EC 4.2.1.22). Catalysed by cystathionine beta-synthase: Franean1_6424.
  L-Serine => L-Tryptophan. L-Serine + Indoleglycerol phosphate <=> L-Tryptophan + D-Glyceraldehyde 3-phosphate + H2O (R02722, EC 4.2.1.20). Catalysed by tryptophan synthase alpha chain: Franean1_1933; tryptophan synthase beta chain: Franean1_1932.
  D-Glycerate => 2-Phospho-D-glycerate. D-Glycerate + ATP <=> 2-Phospho-D-glycerate + ADP (R08572, EC 2.7.1.165). Catalysed by glycerate 2-kinase: Franean1_5723.
  2-Phospho-D-glycerate <=> 3-Phospho-D-glycerate (R01518, EC 5.4.2.11). Catalysed by 2,3-bisphosphoglycerate-dependent phosphoglycerate mutase: Franean1_4520, Franean1_6148.

[Modules complete in this genome]
  Threonine biosynthesis, aspartate => homoserine => threonine (M00018)
  Glycine cleavage system (M00621)
